Lipid metabolism > lipid degradation > sphingolipid degradation > sphingosine-1-phosphate lyase
Schrenkiella parvula, MapMan bin assignment (PLAZA 5.0)

Identifier: 5.7.5.4
Parent bin: Lipid metabolism > lipid degradation > sphingolipid degradation

Genes assigned to this bin (1):
- Sp1g24170
